Hopanoid biosynthesis in Methylovirgula ligni

Class: Secondary metabolite biosynthesis. Proteins placed by automatic annotation (unreviewed entries).

Other members. Genes: DES32_1107 (A0A3D9YXJ3)
